Path2Models BMID000000142228: Penicillin and cephalosporin biosynthesis
Organism: Gordonia sp. KTR9
1 reaction and 1 gene.
The model assigns no subsystems; reactions are grouped by the KEGG pathway of their KEGG reaction, so a group may be only a fragment of its pathway. Arrows are two-way because the pipeline did not curate directions.

reaction | equation | compartment | EC | gene rule | PMID
MNXR56509_i: Penicillin amidohydrolase | H2O + penicillin <-> 6-aminopenicillanic acid zwitterion + fatty acid anion | intracellular | 3.5.1.11 | KTR9_0501 | -